MapMan bin: Protein modification > phosphorylation > CMGC protein kinase superfamily > CDK protein kinase families > protein kinase (CDKA)
Species: Glycine max
Database: MapMan bin assignment (MapMan store resource 533)
Identifier: 18.4.3.1.1
Parent bin: Protein modification > phosphorylation > CMGC protein kinase superfamily > CDK protein kinase families

Genes assigned to this bin (4):
- LOC100127418 (p34cdc2 protein kinase)
- LOC100780359 (cell division control protein 2 homolog)
- LOC100782865 (p34cdc2 protein kinase)
- LOC100795755 (cell division control protein 2 homolog)
